One subsystem of EMBL GEMs Salinivibrio costicola subsp costicola ATCC 33508 LMG 11651, a genome-scale metabolic model of Salinivibrio costicola subsp costicola ATCC 33508 LMG 11651: 7 reactions and 7 genes.
The model file names no subsystems; reactions are grouped by the subsystem or pathway that their identifiers have in BiGG, VMH, KEGG or MetaCyc, so a group may be only a fragment of its pathway.

1. Methylglyoxal synthase, EC 4.2.3.3
   Dihydroxyacetone phosphate -> Methylglyoxal + Phosphate  (cytosol)
   Genes: WP_025744664.1 (can also be spontaneous)

2. Aldose reductase (methylglyoxal), EC 1.1.1.-
   H+ + Methylglyoxal + NADPH -> Acetol + NADP+  (cytosol)
   Genes: WP_021023317.1 or WP_051109700.1

3. D-Lactaldehyde:NAD+ 1-oxidoreductase, EC 1.1.1.79
   H+ + Methylglyoxal + NADH -> D-Lactaldehyde + NAD+  (cytosol)
   Genes: WP_021023956.1

4. Lacaldehyde reductase (R-propane-1,2-diol forming), EC 1.1.1.77
   H+ + D-Lactaldehyde + NADH <-> (R)-Propane-1,2-diol + NAD+  (cytosol)

5. L-Lactaldehyde:NADP+ 1-oxidoreductase, EC 1.2.1.49
   H+ + Methylglyoxal + NADPH -> L-Lactaldehyde + NADP+  (cytosol)

6. Lactoylglutathione lyase, EC 4.4.1.5
   Reduced glutathione + Methylglyoxal -> (R)-S-Lactoylglutathione  (cytosol)
   Genes: WP_021022308.1

7. Hydroxyacylglutathione hydrolase, EC 3.1.2.6
   H2O + (R)-S-Lactoylglutathione -> Reduced glutathione + H+ + D-Lactate  (cytosol)
   Genes: WP_021023615.1 or WP_021024166.1

Genes: WP_021023317.1, WP_051109700.1, WP_021023615.1, WP_021024166.1, WP_021023956.1, WP_021022308.1, WP_025744664.1

Subsystem: Methylglyoxal Metabolism